Organism: Thermoanaerobacter pseudethanolicus ATCC 33223. Proteins placed by automatic annotation (unreviewed entries).

Member: UDP-N-acetylmuramate dehydrogenase (EC 1.3.1.98). Genes: murB (Teth39_0664, B0K7S8)
  UDP-N-acetyl-alpha-D-muramate + NADP(+) = UDP-N-acetyl-3-O-(1-carboxyvinyl)-alpha-D-glucosamine + NADPH + H(+) [RHEA:12248]
Member: UDP-N-acetylglucosamine 1-carboxyvinyltransferase (EC 2.5.1.7). Genes: murA (Teth39_2100, B0K7F7), murA (Teth39_0814, B0K8K8), murA (Teth39_0103, B0KB05)
  phosphoenolpyruvate + UDP-N-acetyl-alpha-D-glucosamine = UDP-N-acetyl-3-O-(1-carboxyvinyl)-alpha-D-glucosamine + phosphate [RHEA:18681]
Member: UDP-N-acetylmuramate--L-alanine ligase (EC 6.3.2.8). Genes: murC (Teth39_0158, B0KBF2)
  UDP-N-acetyl-alpha-D-muramate + L-alanine + ATP = UDP-N-acetyl-alpha-D-muramoyl-L-alanine + ADP + phosphate + H(+) [RHEA:23372]
Member: UDP-N-acetylmuramoyl-L-alanyl-D-glutamate--2,6-diaminopimelate ligase (EC 6.3.2.13). Genes: murE (Teth39_0808, B0K8K2)
  UDP-N-acetyl-alpha-D-muramoyl-L-alanyl-D-glutamate + meso-2,6-diaminopimelate + ATP = UDP-N-acetyl-alpha-D-muramoyl-L-alanyl-gamma-D-glutamyl-meso-2,6-diaminopimelate + ADP + phosphate + H(+) [RHEA:23676]
Member: peptidoglycan glycosyltransferase (EC 2.4.99.28). Genes: rodA (Teth39_1445, B0KAD2), Teth39_1978 (B0KD85)
  [GlcNAc-(1->4)-Mur2Ac(oyl-L-Ala-gamma-D-Glu-L-Lys-D-Ala-D-Ala)](n)-di-trans,octa-cis-undecaprenyl diphosphate + beta-D-GlcNAc-(1->4)-Mur2Ac(oyl-L-Ala-gamma-D-Glu-L-Lys-D-Ala-D-Ala)-di-trans,octa-cis-undecaprenyl diphosphate = [GlcNAc-(1->4)-Mur2Ac(oyl-L-Ala-gamma-D-Glu-L-Lys-D-Ala-D-Ala)](n+1)-di-trans,octa-cis-undecaprenyl diphosphate + di-trans,octa-cis-undecaprenyl diphosphate + H(+) [RHEA:23708]
Member: UDP-N-acetylmuramoyl-tripeptide--D-alanyl-D-alanine ligase (EC 6.3.2.10). Genes: murF (Teth39_0809, B0K8K3)
  D-alanyl-D-alanine + UDP-N-acetyl-alpha-D-muramoyl-L-alanyl-gamma-D-glutamyl-meso-2,6-diaminopimelate + ATP = UDP-N-acetyl-alpha-D-muramoyl-L-alanyl-gamma-D-glutamyl-meso-2,6-diaminopimeloyl-D-alanyl-D-alanine + ADP + phosphate + H(+) [RHEA:28374]
Member: lipid II isoglutaminyl synthase (glutamine-hydrolyzing) (EC 6.3.5.13); glutaminase (EC 3.5.1.2). Genes: gatD (Teth39_0007, B0KAG6)
  beta-D-GlcNAc-(1->4)-Mur2Ac(oyl-L-Ala-gamma-D-Glu-L-Lys-D-Ala-D-Ala)-di-trans,octa-cis-undecaprenyl diphosphate + L-glutamine + ATP + H2O = beta-D-GlcNAc-(1->4)-Mur2Ac(oyl-L-Ala-D-isoglutaminyl-L-Lys-D-Ala-D-Ala)-di-trans,octa-cis-undecaprenyl diphosphate + L-glutamate + ADP + phosphate + H(+) [RHEA:57928]
  L-glutamine + H2O = L-glutamate + NH4(+) [RHEA:15889]
Member: lipid II isoglutaminyl synthase (glutamine-hydrolyzing) (EC 6.3.5.13). Genes: murT (Teth39_0008, B0KAG7)
  beta-D-GlcNAc-(1->4)-Mur2Ac(oyl-L-Ala-gamma-D-Glu-L-Lys-D-Ala-D-Ala)-di-trans,octa-cis-undecaprenyl diphosphate + L-glutamine + ATP + H2O = beta-D-GlcNAc-(1->4)-Mur2Ac(oyl-L-Ala-D-isoglutaminyl-L-Lys-D-Ala-D-Ala)-di-trans,octa-cis-undecaprenyl diphosphate + L-glutamate + ADP + phosphate + H(+) [RHEA:57928]
  beta-D-GlcNAc-(1->4)-Mur2Ac(oyl-L-Ala-gamma-D-O-P-Glu-L-Lys-D-Ala-D-Ala)-di-trans,octa-cis-undecaprenyl diphosphate + NH4(+) = beta-D-GlcNAc-(1->4)-Mur2Ac(oyl-L-Ala-D-isoglutaminyl-L-Lys-D-Ala-D-Ala)-di-trans,octa-cis-undecaprenyl diphosphate + phosphate + H(+) [RHEA:57932]
  beta-D-GlcNAc-(1->4)-Mur2Ac(oyl-L-Ala-gamma-D-Glu-L-Lys-D-Ala-D-Ala)-di-trans,octa-cis-undecaprenyl diphosphate + ATP = beta-D-GlcNAc-(1->4)-Mur2Ac(oyl-L-Ala-gamma-D-O-P-Glu-L-Lys-D-Ala-D-Ala)-di-trans,octa-cis-undecaprenyl diphosphate + ADP [RHEA:59488]
Other members. Genes: murJ (Teth39_2088, B0K7E5), Teth39_1119 (B0K9G1), Teth39_1138 (B0K9I0), Teth39_1422 (B0KAA9), amj (Teth39_1545, B0KAQ6)

Pathway: peptidoglycan biosynthesis (cell wall biogenesis) in Thermoanaerobacter pseudethanolicus ATCC 33223.
